MapMan bin: Chromatin organisation > post-translational histone modification > histone methylation > lysine methylation > histone H3K9 methylation > histone H3K9 methyltransferase (KYP)
Species: Arabidopsis thaliana
Database: MapMan bin assignment (MapMan store resource 532)
Identifier: 12.3.1.1.8.1
Parent bin: Chromatin organisation > post-translational histone modification > histone methylation > lysine methylation > histone H3K9 methylation

Genes assigned to this bin (1):
- SUVH4 (histone-lysine N-methyltransferase, H3 lysine-9 specific SUVH4-like protein)
